Clusters of the STRING functional association network
Organism: Martinezella rhizogenes

Mixed, incl. C4-dicarboxylate transport, and L-threonine catabolic process to glycine: AQS64979.1, AQS64980.1, AQS64981.1, AQS64982.1, AQS64984.1
Mixed, incl. Acetohydroxy acid isomeroreductase, NADPH-binding domain, and This domain family includes a range of different proteins. Such as antifreeze proteins and flagellar FlgA proteins, and CpaB pilus proteins.: AQS63123.1, AQS65372.1, AQS65024.1, AQS65025.1, AQS65373.1
Transglycosylase, and Beta-lactamase enzyme family: AQS61078.1, AQS61860.1, AQS61977.1, AQS62322.1, AQS63027.1
Tripartite ATP-independent periplasmic transporter complex, and C4-dicarboxylate transport: AQS64615.1, AQS65316.1, AQS65317.1, AQS64876.1, AQS64877.1, AQS64878.1
Mixed, incl. KR domain, and Enoyl-(Acyl carrier protein) reductase: AQS60918.1, AQS60980.1, AQS61224.1, AQS61225.1, AQS61320.1, AQS61433.1, AQS61440.1, AQS61844.1, AQS61845.1, AQS61980.1, AQS62129.1, AQS62154.1, AQS62196.1, AQS62725.1, AQS63450.1, AQS65179.1, AQS63472.1, AQS63473.1, AQS65180.1, betC, AQS63614.1, AQS65194.1, AQS63763.1, AQS63866.1, AQS63867.1, AQS63868.1, AQS63869.1, AQS63938.1, AQS63939.1, AQS63940.1, AQS65230.1, AQS63967.1, AQS63968.1, AQS63970.1, AQS64209.1, AQS64210.1, AQS64374.1, AQS64905.1, AQS65355.1, AQS64906.1, AQS65360.1
Mixed, incl. KR domain, and Enoyl-(Acyl carrier protein) reductase: AQS60980.1, AQS61224.1, AQS61225.1, AQS61320.1, AQS61433.1, AQS61440.1, AQS61980.1, AQS62154.1, AQS62196.1, AQS63450.1, AQS65179.1, AQS63472.1, AQS63473.1, AQS65180.1, betC, AQS63614.1, AQS63763.1, AQS63866.1, AQS63867.1, AQS63868.1, AQS63869.1, AQS63938.1, AQS63939.1, AQS63940.1, AQS65230.1, AQS63970.1, AQS64209.1, AQS64210.1, AQS64374.1, AQS64905.1, AQS65355.1, AQS64906.1, AQS65360.1
Mixed, incl. KR domain, and Enoyl-(Acyl carrier protein) reductase: AQS60980.1, AQS61320.1, AQS61433.1, AQS61440.1, AQS61980.1, AQS62154.1, AQS62196.1, AQS63450.1, AQS65179.1, AQS63472.1, AQS63473.1, AQS65180.1, betC, AQS63614.1, AQS63763.1, AQS63938.1, AQS63939.1, AQS63940.1, AQS65230.1, AQS63970.1, AQS64209.1, AQS64210.1, AQS64374.1, AQS64905.1, AQS65355.1, AQS64906.1, AQS65360.1
KR domain, and Enoyl-(Acyl carrier protein) reductase: AQS60980.1, AQS61320.1, AQS61440.1, AQS61980.1, AQS62154.1, AQS62196.1, AQS63450.1, betC, AQS63614.1, AQS63763.1, AQS63938.1, AQS63939.1, AQS63940.1, AQS65230.1, AQS63970.1, AQS64209.1, AQS64210.1, AQS64374.1, AQS65360.1
Mixed, incl. Enoyl-(Acyl carrier protein) reductase, and Short-chain dehydrogenase/reductase, conserved site: AQS60980.1, AQS61320.1, AQS61440.1, AQS61980.1, AQS62154.1, AQS62196.1, AQS63450.1, betC, AQS63614.1, AQS63763.1, AQS63938.1, AQS63970.1, AQS64374.1, AQS65360.1
Mixed, incl. Enoyl-(Acyl carrier protein) reductase, and Alkaline-phosphatase-like, core domain superfamily: AQS60980.1, AQS61320.1, AQS61440.1, AQS62154.1, betC, AQS63614.1, AQS63763.1
Mixed, incl. Enoyl-(Acyl carrier protein) reductase, and Short-chain dehydrogenase/reductase, conserved site: AQS61980.1, AQS62196.1, AQS63450.1, AQS63938.1, AQS63970.1, AQS64374.1, AQS65360.1
Mixed, incl. N,N-dimethylaniline monooxygenase activity, and Tetratricopeptide repeat: AQS61433.1, AQS65179.1, AQS63472.1, AQS63473.1, AQS65180.1
Mixed, incl. Sulfate permease family, and Toll Like Receptor 5 (TLR5) Cascade: AQS61224.1, AQS61225.1, AQS63866.1, AQS63867.1, AQS63868.1, AQS63869.1
Mixed, incl. Sulfate permease family, and Acid phosphatase homologues: AQS60918.1, AQS61844.1, AQS61845.1, AQS62129.1, AQS62725.1, AQS65194.1
Mixed, incl. Tripartite tricarboxylate transporter family receptor, and Tripartite tricarboxylate transporter TctB family: AQS60934.1, AQS60935.1, AQS60936.1, AQS63014.1, AQS63015.1, AQS63016.1, AQS63476.1, AQS64184.1, AQS64185.1, AQS64186.1, AQS64389.1, AQS64390.1, AQS64391.1, AQS64392.1, AQS64393.1, AQS64394.1, AQS64395.1, AQS64401.1, AQS64402.1, AQS65104.1
Tripartite tricarboxylate transporter TctB family, and Tripartite tricarboxylate transporter TctA family: AQS60934.1, AQS60935.1, AQS60936.1, AQS63014.1, AQS63015.1, AQS63016.1, AQS64184.1, AQS64185.1, AQS64186.1, AQS64389.1, AQS64391.1, AQS64392.1
Tripartite tricarboxylate transporter TctB family, and Tripartite tricarboxylate transporter TctA family: AQS63014.1, AQS63015.1, AQS63016.1, AQS64389.1, AQS64391.1, AQS64392.1
Tripartite tricarboxylate transporter TctB family, and Tripartite tricarboxylate transporter TctA family: AQS60934.1, AQS60935.1, AQS60936.1, AQS64184.1, AQS64185.1, AQS64186.1
Mixed, incl. Aldolase/RraA, and Steroid metabolic process: AQS64390.1, AQS64393.1, AQS64394.1, AQS64395.1, AQS64401.1, AQS64402.1
Amino acid transport, and Ligand-gated channel activity: AQS61450.1, AQS61451.1, AQS61452.1, AQS61689.1, AQS61690.1, AQS61691.1, AQS63187.1, AQS61936.1, AQS61937.1, AQS61938.1, AQS61939.1, AQS62738.1, AQS65186.1, AQS63516.1, AQS63517.1, AQS63518.1, AQS63521.1, AQS63522.1, glnQ, AQS63525.1, AQS63526.1, AQS63527.1, AQS63658.1, AQS63659.1, AQS63660.1, AQS63661.1, glnQ-2, EhuB, EhuC, EhuD, EhuA, AQS63981.1, AQS63982.1, AQS63983.1, AQS63984.1, AQS63997.1, AQS63998.1, AQS63999.1, AQS64000.1, AQS64001.1, AQS64002.1, AQS65242.1, AQS64396.1, AQS64397.1, AQS64398.1, AQS64399.1, AQS64400.1, AQS64403.1, AQS64404.1, AQS64405.1, AQS64406.1, AQS64461.1, AQS64462.1, artP, AQS65350.1, AQS64884.1, AQS64885.1, AQS65351.1, AQS64886.1
Amino acid transport, and Ligand-gated channel activity: AQS61450.1, AQS61451.1, AQS61452.1, AQS61936.1, AQS61937.1, AQS61938.1, AQS61939.1, AQS62738.1, AQS65186.1, AQS63516.1, AQS63517.1, AQS63518.1, AQS63521.1, AQS63522.1, glnQ, AQS63525.1, AQS63526.1, AQS63527.1, AQS63658.1, AQS63659.1, AQS63660.1, AQS63661.1, glnQ-2, EhuB, EhuC, EhuD, EhuA, AQS63997.1, AQS63998.1, AQS63999.1, AQS64000.1, AQS64001.1, AQS64002.1, AQS65242.1, AQS64396.1, AQS64397.1, AQS64398.1, AQS64399.1, AQS64400.1, AQS64403.1, AQS64404.1, AQS64405.1, AQS64406.1, AQS64461.1, AQS64462.1, artP, AQS65350.1, AQS64884.1, AQS64885.1, AQS65351.1, AQS64886.1
Ligand-gated channel activity, and Amino acid transport: AQS61450.1, AQS61451.1, AQS61452.1, AQS61936.1, AQS61937.1, AQS61938.1, AQS61939.1, AQS62738.1, AQS65186.1, AQS63516.1, AQS63517.1, AQS63518.1, AQS63658.1, AQS63659.1, AQS63660.1, AQS63661.1, glnQ-2, EhuB, EhuC, EhuD, EhuA, AQS63997.1, AQS63998.1, AQS63999.1, AQS64000.1, AQS64001.1, AQS64002.1, AQS65242.1, AQS64396.1, AQS64397.1, AQS64398.1, AQS64399.1, AQS64400.1, AQS64403.1, AQS64404.1, AQS64405.1, AQS64406.1, AQS64461.1, AQS64462.1, artP, AQS65350.1, AQS64884.1, AQS64885.1, AQS65351.1, AQS64886.1
Mixed, incl. Ligand-gated channel activity, and ABC-type amino acid transporter activity: AQS61450.1, AQS61451.1, AQS61452.1, AQS61936.1, AQS61937.1, AQS61938.1, AQS61939.1, AQS62738.1, AQS65186.1, AQS63516.1, AQS63517.1, AQS63518.1, AQS63658.1, AQS63659.1, AQS63660.1, AQS63661.1, glnQ-2, AQS63997.1, AQS63998.1, AQS63999.1, AQS64000.1, AQS64001.1, AQS64002.1, AQS65242.1, AQS64396.1, AQS64397.1, AQS64398.1, AQS64399.1, AQS64400.1, AQS64403.1, AQS64404.1, AQS64405.1, AQS64406.1, AQS64461.1, AQS64462.1, artP
Mixed, incl. Ligand-gated channel activity, and Amino acid ABC transporter, permease protein, 3-TM domain: AQS61936.1, AQS61937.1, AQS61938.1, AQS61939.1, AQS62738.1, AQS65186.1, AQS63516.1, AQS63517.1, AQS63518.1, AQS63658.1, AQS63659.1, AQS63660.1, AQS63661.1, glnQ-2, AQS63997.1, AQS63998.1, AQS63999.1, AQS64000.1, AQS64001.1, AQS64002.1, AQS65242.1
Amino acid ABC transporter, permease protein, 3-TM domain, and Ligand-gated channel activity: AQS61936.1, AQS61937.1, AQS61938.1, AQS61939.1, AQS62738.1, AQS65186.1, AQS63516.1, AQS63517.1, AQS63518.1, AQS63658.1, AQS63659.1, AQS63660.1, AQS63661.1, glnQ-2
Amino acid ABC transporter, permease protein, 3-TM domain, and ABC-type amino acid transport system, ATPase component, HisP-type: AQS61936.1, AQS61937.1, AQS61938.1, AQS61939.1, AQS65186.1, AQS63516.1, AQS63517.1, AQS63518.1
Mixed, incl. Developmental process, and GNAT domain: glmU, glmS, AQS61533.1, AQS61534.1, AQS63708.1, glmM
Ligand-gated channel activity, and ABC-type amino acid transporter activity: AQS63658.1, AQS63659.1, AQS63660.1, AQS63661.1, glnQ-2
Ligand-gated channel activity, and ABC-type amino acid transporter activity: AQS63997.1, AQS63998.1, AQS63999.1, AQS64000.1, AQS64001.1
Mixed, incl. Ligand-gated channel activity, and ABC-type amino acid transporter activity: AQS61450.1, AQS61451.1, AQS61452.1, AQS64396.1, AQS64397.1, AQS64398.1, AQS64399.1, AQS64400.1, AQS64403.1, AQS64404.1, AQS64405.1, AQS64406.1, AQS64461.1, AQS64462.1, artP
Mixed, incl. Ligand-gated channel activity, and ABC-type amino acid transporter activity: AQS61450.1, AQS61451.1, AQS61452.1, AQS64403.1, AQS64404.1, AQS64405.1, AQS64406.1
Mixed, incl. ABC-type amino acid transport system, ATPase component, HisP-type, and Amino acid ABC transporter, permease protein, 3-TM domain: AQS64396.1, AQS64397.1, AQS64398.1, AQS64399.1, AQS64400.1
Mixed, incl. Nitrilotriacetate monooxygenase component A/pristinamycin IIA synthase subunit A, and Solute-binding protein family 3/N-terminal domain of MltF: AQS65350.1, AQS64884.1, AQS64885.1, AQS65351.1, AQS64886.1
Mixed, incl. Cell activation, and Cellular modified amino acid catabolic process: AQS63521.1, AQS63522.1, glnQ, AQS63525.1, AQS63526.1, AQS63527.1
Mixed, incl. Solute-binding protein family 3, conserved site, and ABC-type amino acid transporter activity: AQS61689.1, AQS61690.1, AQS61691.1, AQS63187.1, AQS63981.1, AQS63982.1, AQS63983.1, AQS63984.1
Mixed, incl. Homocysteine S-methyltransferase, and ABC-type amino acid transporter activity: AQS61021.1, AQS61022.1, AQS61023.1, AQS61024.1, AQS61025.1
Mixed, incl. Lipopolysaccharide biosynthesis, and Membrane assembly: lpxC, BamD, AQS61453.1, AQS61641.1, AQS61678.1, AQS61682.1, AQS61683.1, kdsA, AQS61941.1, AQS63208.1, AQS61942.1, FabZ, LpxD, BamA, BamE, AQS62166.1, LptG, LptD, AQS62169.1, PdxA, rsmA, AQS62526.1, AQS62528.1, apaG, lptB, AQS62975.1, ExbD, ExbB, kdsB, AQS63609.1, AQS64496.1, tolQ, tolR, AQS64550.1, tolB, pal, YbgF
Mixed, incl. Luciferase-like monooxygenase, and Acyl-CoA dehydrogenase, C-terminal domain: AQS63811.1, AQS65340.1, AQS64773.1, AQS64774.1, AQS64775.1, AQS64776.1, AQS64777.1, AQS64778.1, AQS64788.1, AQS64789.1, AQS64790.1, AQS64791.1, AQS64793.1, AQS64800.1, AQS64801.1, AQS64808.1, AQS64809.1, AQS64810.1, AQS64811.1, AQS64812.1, AQS64813.1, AQS64814.1
Mixed, incl. Uracil oxygenase activity, and Acyl-CoA dehydrogenase, C-terminal domain: AQS63811.1, AQS64773.1, AQS64774.1, AQS64775.1, AQS64776.1, AQS64777.1, AQS64778.1, AQS64793.1, AQS64800.1, AQS64801.1
Acyl-CoA dehydrogenase, C-terminal domain, and Uracil oxygenase activity: AQS63811.1, AQS64773.1, AQS64793.1, AQS64800.1, AQS64801.1
